Biotin biosynthesis in Kineobactrum salinum M2

Genome GCF_010669285.1 (Gammaproteobacteria); 6 of 8 orthologous groups present.

- UbiE, Ubiquinone/menaquinone biosynthesis C-methylase UbiE/MenG (COG2226): G3T16_RS04745 (WP_163494049.1, 243 aa), G3T16_RS08995 (WP_163494793.1, 336 aa), G3T16_RS09070 (WP_163494814.1, 196 aa), G3T16_RS10240 (WP_163495135.1, 238 aa), G3T16_RS10800 (WP_163495276.1, 249 aa), G3T16_RS20660 (WP_163496866.1, 219 aa), G3T16_RS21105 (WP_197911642.1, 528 aa)
- CypX, Cytochrome P450 (COG2124; EC 1.14.14.46): G3T16_RS03205 (WP_163493806.1, 444 aa), G3T16_RS15175 (WP_163495973.1, 381 aa), G3T16_RS16740 (WP_163496229.1, 378 aa)
- BioF, 7-keto-8-aminopelargonate synthetase (COG0156; EC 2.3.1.47): G3T16_RS04680 (WP_163494038.1, 395 aa), G3T16_RS10945 (WP_163495300.1, 394 aa)
- BioA, Adenosylmethionine-8-amino-7-oxononanoate aminotransferase (COG0161; EC 2.6.1.62): G3T16_RS02355 (WP_163493662.1, 431 aa), G3T16_RS02675 (WP_163493713.1, 442 aa), G3T16_RS03620 (WP_163493872.1, 454 aa), G3T16_RS08295 (WP_163494640.1, 460 aa)
- BioD, Dethiobiotin synthetase (COG0132; EC 6.3.3.3): G3T16_RS10955 (WP_163495301.1, 225 aa)
- BirA2, Biotin-protein ligase (COG0340; EC 6.3.4.15): G3T16_RS12920 (WP_163495615.1, 325 aa)
Not found in this genome: BioW (COG1424), BioB (COG0502)
